A KEGG organism pathway
Organism: Brevibacillus sedimenti (Prokaryotes > Bacteria > Bacilli > Brevibacillus)
The steps and any description are KEGG's general ones. This genome's genes are matched to them by orthology.
Only part of this genome's gene assignments is listed here.

Reactions:
- D-Glucose 1-phosphate => dTDP-glucose. dTTP + D-Glucose 1-phosphate <=> Diphosphate + dTDP-glucose (R02328, EC 2.7.7.24). Catalysed by glucose-1-phosphate thymidylyltransferase: IRT44_14675.
- D-Glucose 1-phosphate <=> D-Glucose 6-phosphate (R08639, EC 5.4.2.2). Catalysed by phosphoglucomutase: IRT44_01715; phosphomannomutase / phosphoglucomutase: IRT44_09410.
- 1D-myo-Inositol 3-phosphate => myo-Inositol. 1D-myo-Inositol 3-phosphate + H2O <=> myo-Inositol + Orthophosphate (R01187, EC 3.1.3.25). Catalysed by myo-inositol-1(or 4)-monophosphatase: IRT44_01000, IRT44_01200.
- myo-Inositol => 2,4,6/3,5-Pentahydroxycyclohexanone. myo-Inositol + NAD+ <=> 2,4,6/3,5-Pentahydroxycyclohexanone + NADH + H+ (R01183, EC 1.1.1.18). Catalysed by myo-inositol 2-dehydrogenase / D-chiro-inositol 1-dehydrogenase: IRT44_18975.
- D-Glucose => D-Glucose 6-phosphate. ATP + D-Glucose <=> ADP + D-Glucose 6-phosphate (R00299, EC 2.7.1.2). Catalysed by glucokinase: IRT44_08155.

Name of this pathway: Streptomycin biosynthesis - Brevibacillus sedimenti
KEGG pathway ased00521
Class: Metabolism > Biosynthesis of other secondary metabolites

Streptomycin is an aminocyclitol-aminoglycoside antibiotic produced by Streptomyces griseus. Streptomycin consists of aminocyclitol (streptidine), 6-deoxyhexose (streptose), and N-methyl-L-glucosamine moieties, which are formed by independent biosynthetic pathways. All of the moieties are derived from D-glucose. The streptidine moiety is synthesized via myo-inositol, which is then oxidized at C-1 and transaminated to give scyllo-inosamine. After phosphorylation, the compound is transamidinated by arginine. The same procedure is repeated at the C-3 position. The streptose moiety is made from D-glucose via a dTDP-glucose pathway. The exact biosynthetic route for the N-methyl-L-glucosamine moiety is unknown, though the biosynthetic gene cluster have been proposed.
